Organism: Citrullus lanatus subsp. vulgaris cv. Charleston Gray
Source: WatermelonCyc enzyme list, placed on PMN pathways by enzyme name (computationally predicted pathway/genome database)

Reactions in order:
1. L-serine + a tetrahydrofolate <=> glycine + a 5,10-methylenetetrahydrofolate + H2O (EC 2.1.2.1)
   enzyme: 5,10-methylenetetrahydrofolate:glycine hydroxymethyltransferase, encoded by CLCG06G007960, CLCG11G015450, CLCG07G001670, CLCG07G009820, CLCG07G010870, CLCG01G018200, CLCG08G011840, CLCG05G009540
   follows step 3, 6
2. a 5,10-methylenetetrahydrofolate + dUMP => dTMP + a 7,8-dihydrofolate (EC 2.1.1.45)
   enzyme: thymidylate synthase, encoded by CLCG11G004230
   follows step 4
3. a 7,8-dihydrofolate + NADPH + H+ => a tetrahydrofolate + NADP+ (EC 1.5.1.3)
   enzyme: dihydrofolate reductase, encoded by CLCG11G004230, CLCG00G002060, CLCG00G002070, CLCG08G011440, CLCG08G011450
4. glycine + a tetrahydrofolate + NAD+ => a 5,10-methylenetetrahydrofolate + ammonium + CO2 + NADH (EC 1.4.1.27)
   enzyme: gcv system, encoded by CLCG01G009540
   follows step 6
5. a 5,10-methylenetetrahydrofolate + H+ + NADH => a 5-methyltetrahydrofolate + NAD+ (EC 1.5.1.20)
   enzyme: 5,10-methylenetetrahydrofolate reductase, encoded by CLCG06G008390
   follows step 1
6. L-homocysteine + a 5-methyltetrahydrofolate => L-methionine + a tetrahydrofolate (EC 2.1.1.13)
   no enzyme is linked to this step in the database
7. a tetrahydrofolate + ATP + formate <=> an N10-formyltetrahydrofolate + ADP + phosphate (EC 6.3.4.3)
   enzyme: formate:tetrahydropteroylpolyglutamate ligase, encoded by CLCG03G013940, CLCG10G013780
8. a 5,10-methylenetetrahydrofolate + NADP+ <=> a 5,10-methenyltetrahydrofolate + NADPH (EC 1.5.1.5)
   enzyme: methylenetetrahydrofolate dehydrogenase, encoded by CLCG04G005110, CLCG05G001710, CLCG10G010760
   follows step 1, 4
9. a (6S)-5-formyltetrahydrofolate + ATP => a 5,10-methenyltetrahydrofolate + ADP + phosphate (EC 6.3.3.2)
   enzyme: 5-formyltetrahydrofolate cyclo-ligase, encoded by CLCG06G016570, CLCG02G017400
   follows step 10
10. a 5,10-methenyltetrahydrofolate + H2O => a (6S)-5-formyltetrahydrofolate + H+
   no enzyme is linked to this step in the database
   follows step 8
11. a 5,10-methenyltetrahydrofolate + H2O <=> an N10-formyltetrahydrofolate + H+ (EC 3.5.4.9)
   enzyme: methenyltetrahydrofolate cyclohydrolase, encoded by CLCG04G005110, CLCG05G001710, CLCG10G010760
   follows step 9, 8

Genes (22): CLCG06G007960, CLCG11G015450, CLCG07G001670, CLCG07G009820, CLCG07G010870, CLCG01G018200, CLCG08G011840, CLCG05G009540, CLCG11G004230, CLCG00G002060, CLCG00G002070, CLCG08G011440, CLCG08G011450, CLCG01G009540, CLCG06G008390, CLCG03G013940, CLCG10G013780, CLCG04G005110, CLCG05G001710, CLCG10G010760, CLCG06G016570, CLCG02G017400

The pathway described above is: folate transformations II

Identifier: PWY-3841
Pathway class: Folate Transformations
Evidence in the reference record: computational

Summary (from the reference record of this pathway):
General information: The formation of the formyl and methyl derivatives of tetrahydrofolate (vitamin B9) (tetrahydrofolate biosynthesis II) directly involved in or representing sidesteps of the biosynthesis of this vital cofactors [PMID 9190084] [PMID 10785666] is displayed in this pathway. Folates are involved in a wide range of key metabolic functions in plants [PMID 11960743] [PMID 12644692] mediating fluxes through C1-pathways with a high demand for methylated compounds such as secondary metabolites [PMID 11337394]. Plants prefer the polyglutamylated forms of folates (compare folate polyglutamylation, folate polyglutamylation II) since the turnover rate of those compounds is markedly increased [PMID 9190084] and meets the high demands for folates as observed in plants [PMID 11960743]. In addition the conjugated forms of folate facilitate the retention of the vitamin within the cell and its subcellular compartments [PMID 1916088]. The plant enzymes involved in this pathway, although essentially catalyzing the same steps, have been found to differ in many regards from their bacterial counterparts [PMID 9190084] [PMID 14745019] [PMID 15500462]. Special information: Folates are tripartite molecules and are made up of pterin, p-aminobenzoate (pPABA) and glutamate moieties. The one-carbon units are either attached to the N-5 of the pterin moietie, to the N-10 of the pPAPA moiety or are brigded in between those two (e.g. 5,10-methenyl or methylene-THF). The different forms of folates are jointly connected and easily convertible into each other through a tight network of reactions (folate transformations I). Most of the enzymes have been identified in plants but some of them such as the formyltetrahydrofolate deformylase, presumably involved in the mutual conversion of tetrahydrofolate and its 10-formyl derivative remain to be demonstrated. Among the many folates (6S)-5-formyl-tetrahydrofolate mono-L-glutamate is the most enigmatic compound involved in the folate biosynthesis. (6S)-5-formyl-tetrahydrofolate mono-L-glutamate is the only folate derivative that does not serve as a cofactor in the C1-metabolism, but it is the most frequent and stable form of folates found in plants [PMID 8480361]. Moreover, (6S)-5-formyl-tetrahydrofolate mono-L-glutamate is known to inhibit most of the folate dependent enzymes at physiological concentrations. The biological role of this compound is still poorly understood but it has been discussed as factor involved in the regulation of essential biosynthetic steps such as the formation of serine during photorespiration [PMID 15888445] [PMID 12207015]. The complete set of folate enzymes is only present in mitochondria. However, the recent discovery that folylpolyglutamate synthases are present in cytosol, mitochondria and plastids with each of them encoded by a different gene in Arabidopsis thaliana [PMID 11752472] points to the fact that at least parts of the pathway can be carried out independently in those compartments. Interestingly, the enzyme hydrolyzing the polyglutamylated folates (γ-glutamyl hydrolase) has been found to be an extracellular enzyme in plants [PMID 8912628]. Consequently, the transport and exact conversion of folates and their derivatives within the different cell compartments and their regulation pattern remains to be clarified before successfully attempting the endeavor to genetically engineer this pathway.
